Organism: Digitaria exilis

Inferred computationally, by protein orthology, from the curated rice pathway; names of forms and residue numbers follow that pathway's proteins.

Steps (the source gives no order):

Reaction 1: Degradation of isopentenyladenine
H+ + H2O + FAD + isopentenyladenine → FADH2 + 3-methyl-2-butenal + Adenine
Location: endoplasmic reticulum lumen
Catalysed by: Homologues of CKX3, cytokinin dehydrogenase activity (EC 1.5.99.12)
Where:
  isopentenyladenine = N(6)-dimethylallyladenine
  3-methyl-2-butenal = 3-methylbut-2-enal
  Homologues of CKX3 = any of CKX3 (Dexi9B01G0019800), CKX3 (Dexi9A01G0020270)

Reaction 2: Degradation of trans-zeatin
H+ + H2O + FAD + trans-zeatin → FADH2 + Adenine + 3-methyl-4-trans-hydroxy-2-butenal
Location: endoplasmic reticulum lumen

Reaction 3: Degradation of trans-zeatin riboside
H+ + H2O + FAD + trans-zeatin riboside → FADH2 + adenosine + 3-methyl-4-trans-hydroxy-2-butenal
Location: endoplasmic reticulum lumen
Where:
  trans-zeatin riboside = 9-ribosyl-trans-zeatin

Participating genes (2): Dexi9A01G0020270, Dexi9B01G0019800

These steps make up the pathway: Regulation of lemma joint development and leaf angle by cytokinin
Plant Reactome R-DEX-9828944; GO: gravitropism (GO:0009630)

Part of: Shoot gravitropism: development, growth, and architecture of shoot in response to gravity